IMP biosynthesis via salvage pathway in Dyadobacter flavalbus

Class: Purine metabolism. Proteins placed by automatic annotation (unreviewed entries).

Sub-pathway: IMP from hypoxanthine
Step 1 of 1: hypoxanthine phosphoribosyltransferase (EC 2.4.2.8). Genes: hpt (FEM33_02635, A0A5M8QYX5)
  IMP + diphosphate = hypoxanthine + 5-phospho-alpha-D-ribose 1-diphosphate [RHEA:17973]
  GMP + diphosphate = guanine + 5-phospho-alpha-D-ribose 1-diphosphate [RHEA:25424]
